Gluconeogenesis in Segniliparus rotundus DSM 44985

Class: Carbohydrate biosynthesis. Proteins placed by automatic annotation (unreviewed entries).

Member: phosphoenolpyruvate carboxykinase (GTP) (EC 4.1.1.32). Genes: pckG (Srot_2829, D6ZDK3)
  oxaloacetate + GTP = phosphoenolpyruvate + GDP + CO2 [RHEA:10388]
Member: fructose-bisphosphatase (EC 3.1.3.11). Genes: Srot_1082 (D6ZF31)
  beta-D-fructose 1,6-bisphosphate + H2O = beta-D-fructose 6-phosphate + phosphate [RHEA:11064]
Member: glucose-6-phosphate isomerase (EC 5.3.1.9). Genes: pgi (Srot_2635, D6ZCA0)
  alpha-D-glucose 6-phosphate = beta-D-fructose 6-phosphate [RHEA:11816]
Member: triose-phosphate isomerase (EC 5.3.1.1). Genes: tpiA (Srot_0618, D6ZCQ8)
  D-glyceraldehyde 3-phosphate = dihydroxyacetone phosphate [RHEA:18585]
Member: pyruvate carboxylase (EC 6.4.1.1). Genes: Srot_1302 (D6ZFP6)
  hydrogencarbonate + pyruvate + ATP = oxaloacetate + ADP + phosphate + H(+) [RHEA:20844]
